A KEGG organism pathway
Organism: Staphylococcus hominis (Prokaryotes > Bacteria > Bacilli > Staphylococcus)
Genes are placed on KEGG's reference pathway by orthology. The organism may not use every step.

## Reactions
beta-Alanine <=> 3-Oxopropanoate. beta-Alanine + 2-Oxoglutarate <=> 3-Oxopropanoate + L-Glutamate (R00908, EC 2.6.1.19). Catalysed by 4-aminobutyrate aminotransferase: EGX58_05950.
beta-Alanine => Pantothenate. ATP + (R)-Pantoate + beta-Alanine <=> AMP + Diphosphate + Pantothenate (R02473, EC 6.3.2.1). Catalysed by pantoate--beta-alanine ligase: EGX58_04905.
L-Aspartate => beta-Alanine. L-Aspartate <=> beta-Alanine + CO2 (R00489, EC 4.1.1.11). Catalysed by aspartate 1-decarboxylase: EGX58_04910.
3-Aminopropanal => beta-Alanine. 3-Aminopropanal + NAD+ + H2O <=> beta-Alanine + NADH + H+ (R00904, EC 1.2.1.3). Catalysed by aldehyde dehydrogenase (NAD+): EGX58_06300, EGX58_08015.
4-Aminobutyraldehyde => 4-Aminobutanoate. 4-Aminobutyraldehyde + NAD+ + H2O <=> 4-Aminobutanoate + NADH + H+ (R02549, EC 1.2.1.3). Catalysed by aldehyde dehydrogenase (NAD+): EGX58_06300, EGX58_08015.

The pathway described above: beta-Alanine metabolism - Staphylococcus hominis
KEGG pathway shom00410
Class: Metabolism > Metabolism of other amino acids
